Organism: Lentisphaera profundi SAORIC-696, genome GCF_028728065.1 (Other_Bacteria); 2 of 3 orthologous groups of one pathway present.

- SrkA, Homoserine kinase (COG2334; EC 2.7.1.39): PQO03_RS08745 (WP_274149595.1, 359 aa), PQO03_RS15280 (WP_274154056.1, 328 aa)
  L-homoserine + ATP = O-phospho-L-homoserine + ADP + H(+)
- ThrC, Threonine synthase (COG0498; EC 4.2.3.1): PQO03_RS09325 (WP_274149796.1, 456 aa)
  O-phospho-L-homoserine + H2O = L-threonine + phosphate
Not found in this genome: ThrB (COG0083)

Pathway or system: Threonine biosynthesis.
